Pathway: Alanine, aspartate and glutamate metabolism - Halophilic archaeon
KEGG pathway hah00250
Organism: Halophilic archaeon (Prokaryotes > Archaea > Methanobacteriota > unclassified Halobacteriales)
Genes are placed on KEGG's reference pathway by orthology. The organism may not use every step.
Class: Metabolism > Amino acid metabolism

GABA (gamma-Aminobutyrate) shunt (module M00027, partly present):
(1) L-Glutamate => 4-Aminobutanoate. Reaction R00261. No gene is listed for this step.
(2) 4-Aminobutanoate <=> Succinate semialdehyde. 4-Aminobutanoate + 2-Oxoglutarate <=> Succinate semialdehyde + L-Glutamate (R01648, EC 2.6.1.19). Catalysed by 4-aminobutyrate aminotransferase: Halar_1712, Halar_1733; 4-aminobutyrate aminotransferase / (S)-3-amino-2-methylpropionate transaminase / 5-aminovalerate transaminase: Halar_3322.
(3) Succinate semialdehyde => Succinate. Succinate semialdehyde + NAD+ + H2O <=> Succinate + NADH + H+ (R00713, EC 1.2.1.16). Catalysed by succinate-semialdehyde dehydrogenase / glutarate-semialdehyde dehydrogenase: Halar_2493, Halar_2858. Alternatively: Succinate semialdehyde + NADP+ + H2O <=> Succinate + NADPH + H+ (R00714, EC 1.2.1.16, 1.2.1.79). Catalysed by succinate-semialdehyde dehydrogenase / glutarate-semialdehyde dehydrogenase: Halar_2493, Halar_2858.

Further reactions:
  L-Glutamate <=> Ammonia + 2-Oxoglutarate. L-Glutamate + NAD+ + H2O <=> 2-Oxoglutarate + Ammonia + NADH + H+ (R00243, EC 1.4.1.3). Catalysed by glutamate dehydrogenase (NAD(P)+): Halar_0758, Halar_2452.
  L-Glutamate <=> Ammonia + 2-Oxoglutarate. L-Glutamate + NADP+ + H2O <=> 2-Oxoglutarate + Ammonia + NADPH + H+ (R00248, EC 1.4.1.3). Catalysed by glutamate dehydrogenase (NAD(P)+): Halar_0758, Halar_2452.
  L-Glutamate => L-Glutamine. ATP + L-Glutamate + Ammonia <=> ADP + Orthophosphate + L-Glutamine (R00253, EC 6.3.1.2). Catalysed by glutamine synthetase: Halar_3184.
  L-Glutamine => Ammonia + L-Glutamate. L-Glutamine + H2O <=> L-Glutamate + Ammonia (R00256, EC 3.5.1.2, 6.3.5.5). Catalysed by carbamoyl-phosphate synthase large subunit: Halar_1823; carbamoyl-phosphate synthase small subunit: Halar_2794; phosphoribosylformylglycinamidine synthase subunit PurQ / glutaminase: Halar_2235.
  L-Glutamine => Carbamoyl phosphate. 2 ATP + L-Glutamine + HCO3- + H2O <=> 2 ADP + Orthophosphate + L-Glutamate + Carbamoyl phosphate (R00575, EC 6.3.5.5). Catalysed by carbamoyl-phosphate synthase large subunit: Halar_1823; carbamoyl-phosphate synthase small subunit: Halar_2794.
  L-Glutamine => D-Glucosamine 6-phosphate. L-Glutamine + D-Fructose 6-phosphate <=> L-Glutamate + D-Glucosamine 6-phosphate (R00768, EC 2.6.1.16). Catalysed by glutamine---fructose-6-phosphate transaminase (isomerizing): Halar_1612, Halar_2204.
  L-Glutamine => 5-Phosphoribosylamine. 5-Phosphoribosylamine + Diphosphate + L-Glutamate <=> L-Glutamine + 5-Phospho-alpha-D-ribose 1-diphosphate + H2O (R01072, EC 2.4.2.14). Catalysed by amidophosphoribosyltransferase: Halar_1842.
  (S)-1-Pyrroline-5-carboxylate <=> L-Glutamate. (S)-1-Pyrroline-5-carboxylate + NAD+ + 2 H2O <=> L-Glutamate + NADH + H+ (R00707, EC 1.2.1.88). Catalysed by 1-pyrroline-5-carboxylate dehydrogenase: Halar_1051.
  (S)-1-Pyrroline-5-carboxylate <=> L-Glutamate. (S)-1-Pyrroline-5-carboxylate + NADP+ + 2 H2O <=> L-Glutamate + NADPH + H+ (R00708, EC 1.2.1.88). Catalysed by 1-pyrroline-5-carboxylate dehydrogenase: Halar_1051.
  Pyruvate => L-Alanine. L-Alanine + NAD+ + H2O <=> Pyruvate + Ammonia + NADH + H+ (R00396, EC 1.4.1.1). Catalysed by alanine dehydrogenase: Halar_1478, Halar_3167.
  L-Alanine => Pyruvate. L-Alanine + Glyoxylate <=> Pyruvate + Glycine (R00369, EC 2.6.1.44). Catalysed by alanine-glyoxylate transaminase / serine-glyoxylate transaminase / serine-pyruvate transaminase: Halar_1625.
  L-Aspartate <=> Oxaloacetate. L-Aspartate + 2-Oxoglutarate <=> Oxaloacetate + L-Glutamate (R00355, EC 2.6.1.1). Catalysed by aspartate aminotransferase: Halar_0760, Halar_0984, Halar_1572.
  L-Asparagine => L-Aspartate. L-Asparagine + H2O <=> L-Aspartate + Ammonia (R00485, EC 3.5.1.1). Catalysed by L-asparaginase / beta-aspartyl-peptidase: Halar_2873.
  L-Aspartate <=> L-Asparagine. ATP + L-Aspartate + L-Glutamine + H2O <=> AMP + Diphosphate + L-Asparagine + L-Glutamate (R00578, EC 6.3.5.4). Catalysed by asparagine synthase (glutamine-hydrolysing): Halar_3512.
  L-Aspartate => N6-(1,2-Dicarboxyethyl)-AMP. GTP + IMP + L-Aspartate <=> GDP + Orthophosphate + N6-(1,2-Dicarboxyethyl)-AMP (R01135, EC 6.3.4.4). Catalysed by adenylosuccinate synthase: Halar_2515.
  N6-(1,2-Dicarboxyethyl)-AMP => Fumarate. N6-(1,2-Dicarboxyethyl)-AMP <=> Fumarate + AMP (R01083, EC 4.3.2.2). Catalysed by adenylosuccinate lyase: Halar_0807.
  L-Aspartate => N-Carbamoyl-L-aspartate. Carbamoyl phosphate + L-Aspartate <=> Orthophosphate + N-Carbamoyl-L-aspartate (R01397, EC 2.1.3.2). Catalysed by aspartate carbamoyltransferase catalytic subunit: Halar_1361; aspartate carbamoyltransferase regulatory subunit: Halar_1360.
  L-Aspartate => N-(L-Arginino)succinate. ATP + L-Citrulline + L-Aspartate <=> AMP + Diphosphate + N-(L-Arginino)succinate (R01954, EC 6.3.4.5). Catalysed by argininosuccinate synthase: Halar_1199.
  N-(L-Arginino)succinate => Fumarate. N-(L-Arginino)succinate <=> Fumarate + L-Arginine (R01086, EC 4.3.2.1). Catalysed by argininosuccinate lyase: Halar_1200.
